Monobactam biosynthesis - Xanthomonas hawaiiensis
KEGG pathway xha00261
Organism: Xanthomonas hawaiiensis (Prokaryotes > Bacteria > other Gammaproteobacteria > Xanthomonas)
Projected from a reference pathway through KEGG orthologs, so not all of it need apply to this organism.
Only part of this genome's gene assignments is listed here.
Class: Metabolism > Biosynthesis of other secondary metabolites

Monobactams are beta-lactam antibiotics containing a monocyclic beta-lactam nucleus, which is structurally different from penicillin and cephalosporin core structures with another fused ring. This diagram shows biosynthesis of nocardicin A, a naturally occurring monobactam, via the pentapeptide formed by condensation of L-4-hydroxyphenylglycine (L-pHPG), L-arginine and L-serine. Other naturally occurring monobactams are also shown but the biosynthetic pathway is not yet fully characterized. Sulfazecin and other 3-aminomonobactamic acid derivatives are derived from serine or threonine, and tabtoxinine-beta-lactam is a phytotoxin. Aztreonam, a synthetic monobactam originally isolated as SQ 26,180 from Chromobacterium violaceum, is the first clinically used monobactam.

## Reactions
- L-Aspartate => 4-Phospho-L-aspartate. ATP + L-Aspartate <=> ADP + 4-Phospho-L-aspartate (R00480, EC 2.7.2.4). Catalysed by bifunctional aspartokinase / homoserine dehydrogenase 1: thrA (PG878_11705).
- Sulfate => Adenylyl sulfate. ATP + Sulfate <=> Diphosphate + Adenylyl sulfate (R00529, EC 2.7.7.4). Catalysed by bifunctional enzyme CysN/CysC: cysN (PG878_15270); sulfate adenylyltransferase subunit 2: cysD (PG878_15275).
- (2S,4S)-4-Hydroxy-2,3,4,5-tetrahydrodipicolinate => 2,3,4,5-Tetrahydrodipicolinate. 2,3,4,5-Tetrahydrodipicolinate + NAD+ + H2O <=> (2S,4S)-4-Hydroxy-2,3,4,5-tetrahydrodipicolinate + NADH + H+ (R04198, EC 1.17.1.8). Catalysed by 4-hydroxy-tetrahydrodipicolinate reductase: dapB (PG878_11450).
- (2S,4S)-4-Hydroxy-2,3,4,5-tetrahydrodipicolinate => 2,3,4,5-Tetrahydrodipicolinate. 2,3,4,5-Tetrahydrodipicolinate + NADP+ + H2O <=> (2S,4S)-4-Hydroxy-2,3,4,5-tetrahydrodipicolinate + NADPH + H+ (R04199, EC 1.17.1.8). Catalysed by 4-hydroxy-tetrahydrodipicolinate reductase: dapB.
